One subsystem of AGORA 1.03 Melainabacterium MEL.A1, a genome-scale metabolic model of Melainabacterium MEL.A1: 7 reactions and 4 genes.

- H2O + IMP → Inosine + phosphate in the cytosol. 5-Nucleotidase (IMP) (EC 3.1.3.5, 3.1.3.99), encoded by 6666666.50238.peg.29 or 6666666.50238.peg.537.
- Inosine + phosphate ⇌ Hypoxanthine + alpha-D-Ribose 1-phosphate in the cytosol. Purine-Nucleoside Phosphorylase (Inosine) (EC 2.4.2.1, 2.4.2.15), encoded by 6666666.50238.peg.843.
- Deoxyinosine + phosphate ⇌ 2-Deoxy-D-ribose 1-phosphate + Hypoxanthine in the cytosol. Purine-Nucleoside Phosphorylase (Deoxyinosine) (EC 2.4.2.1, 2.4.2.4), encoded by 6666666.50238.peg.843.
- 2-deoxyadenosine + phosphate ⇌ 2-Deoxy-D-ribose 1-phosphate + Adenine in the cytosol. Purine-Nucleoside Phosphorylase (Deoxyadenosine) (EC 2.4.2.1), encoded by 6666666.50238.peg.843.
- Deoxyguanosine + phosphate ⇌ 2-Deoxy-D-ribose 1-phosphate + Guanine in the cytosol. Purine-Nucleoside Phosphorylase (Deoxyguanosine) (EC 2.4.2.1, 2.4.2.4), encoded by 6666666.50238.peg.843.
- Guanosine + phosphate ⇌ Guanine + alpha-D-Ribose 1-phosphate in the cytosol. Purine-Nucleoside Phosphorylase (Guanosine) (EC 2.4.2.1, 2.4.2.15), encoded by 6666666.50238.peg.843.
- Diphosphate + Xanthosine 5-phosphate ⇌ 5-Phospho-alpha-D-ribose 1-diphosphate + Xanthine in the cytosol. Xanthine phosphoribosyltransferase, reversible, encoded by 6666666.50238.peg.360.

Subsystem: Purine catabolism